# RNA processing > RNA surveillance > mRNA deadenylation-dependent decay > mRNA deadenylation > CCR4-NOT complex > deadenylase component CCR4

Organism: Avicennia marina
Source: MapMan bin assignment (PLAZA 5.0)

Genes assigned to this bin (3):
- MSTRG.10850
- MSTRG.19919
- MSTRG.6494

Identifier: 16.4.2.1.2.1
Parent bin: RNA processing > RNA surveillance > mRNA deadenylation-dependent decay > mRNA deadenylation > CCR4-NOT complex
